Organism: Paraburkholderia eburnea. Proteins placed by automatic annotation (unreviewed entries).

Member: phosphogluconate dehydratase (EC 4.2.1.12). Genes: edd (B0G62_101528, A0A2S4MN81)
  6-phospho-D-gluconate = 2-dehydro-3-deoxy-6-phospho-D-gluconate + H2O [RHEA:17277]

Pathway: Entner-Doudoroff pathway (carbohydrate metabolism) in Paraburkholderia eburnea.
